One subsystem of Gut microbiome atlas model msp_0192, a genome-scale metabolic model of unclassified Oscillospiraceae (metagenomic species pangenome msp_0192): 6 reactions.
The model file names no subsystems; reactions are grouped by the subsystem or pathway that their identifiers have in BiGG, VMH, KEGG or MetaCyc, so a group may be only a fragment of its pathway.

1. pyrimidine phosphatase, EC 3.1.3.-
   H2O + 5-Amino-6--5-phosphoribitylaminouracil -> Phosphate + H+ + 4--1-D-Ribitylamino-5-aminouracil  (cytosol)

2. 6,7-Dimethyl-8-(1-D-ribityl)lumazine:6,7-dimethyl-8-(1-D-ribityl), EC 2.5.1.9
   4--1-D-Ribitylamino-5-aminouracil + 3-4-dihydroxy-2-butanone4-phosphate <-> 2 H2O + Phosphate + H+ + 6-7-Dimethyl-8--1-D-ribityllumazine  (cytosol)

3. 6,7-Dimethyl-8-(1-D-ribityl)lumazine:6,7-dimethyl-8-(1-D-ribityl), EC 2.5.1.9
   2 6-7-Dimethyl-8--1-D-ribityllumazine -> Riboflavin + 4--1-D-Ribitylamino-5-aminouracil  (cytosol)

4. ATP:riboflavin 5'-phosphotransferase, EC 2.7.1.26
   ATP + Riboflavin -> ADP + FMN  (cytosol)

5. ATP:FMN adenylyltransferase, EC 2.7.7.2
   ATP + FMN -> PPi + FAD  (cytosol)

6. Riboflavin-5-phosphate phosphohydrolase (acid optimum), EC 3.1.3.2
   H2O + FMN -> Phosphate + H+ + Riboflavin  (cytosol)

Subsystem: Riboflavin metabolism